# Arginine biosynthesis - Bordetella flabilis
KEGG pathway bfz00220
Organism: Bordetella flabilis (Prokaryotes > Bacteria > Betaproteobacteria > Bordetella)
Projected from a reference pathway through KEGG orthologs, so not all of it need apply to this organism.
Class: Metabolism > Amino acid metabolism

[Ornithine biosynthesis, glutamate => ornithine (module M00028, complete in this genome)]
(1) L-Glutamate => N-Acetyl-L-glutamate. Acetyl-CoA + L-Glutamate <=> CoA + N-Acetyl-L-glutamate (R00259, EC 2.3.1.1). Catalysed by glutamate N-acetyltransferase / amino-acid N-acetyltransferase: BAU07_23010; amino-acid N-acetyltransferase: BAU07_09220.
(2) N-Acetyl-L-glutamate => N-Acetyl-L-glutamate 5-phosphate. ATP + N-Acetyl-L-glutamate <=> ADP + N-Acetyl-L-glutamate 5-phosphate (R02649, EC 2.7.2.8). Catalysed by acetylglutamate kinase: BAU07_24115.
(3) N-Acetyl-L-glutamate 5-phosphate => N-Acetyl-L-glutamate 5-semialdehyde. N-Acetyl-L-glutamate 5-semialdehyde + Orthophosphate + NADP+ <=> N-Acetyl-L-glutamate 5-phosphate + NADPH + H+ (R03443, EC 1.2.1.38). Catalysed by N-acetyl-gamma-glutamyl-phosphate reductase: BAU07_18740, BAU07_22655.
(4) N-Acetyl-L-glutamate 5-semialdehyde => N-Acetylornithine. N-Acetylornithine + 2-Oxoglutarate <=> N-Acetyl-L-glutamate 5-semialdehyde + L-Glutamate (R02283, EC 2.6.1.11). Catalysed by acetylornithine/N-succinyldiaminopimelate aminotransferase: BAU07_00370.
(5) N-Acetylornithine => L-Ornithine. N-Acetylornithine + H2O <=> Acetate + L-Ornithine (R00669, EC 3.5.1.16). Catalysed by acetylornithine deacetylase: BAU07_18335. Alternatively: N-Acetylornithine + L-Glutamate <=> L-Ornithine + N-Acetyl-L-glutamate (R02282, EC 2.3.1.35). Catalysed by glutamate N-acetyltransferase / amino-acid N-acetyltransferase: BAU07_23010.

[Arginine biosynthesis, ornithine => arginine (module M00844, complete in this genome)]
(1) Carbamoyl phosphate + L-Ornithine => L-Citrulline. Carbamoyl phosphate + L-Ornithine <=> Orthophosphate + L-Citrulline (R01398, EC 2.1.3.3). Catalysed by ornithine carbamoyltransferase: BAU07_09755.
(2) L-Citrulline + L-Aspartate => N-(L-Arginino)succinate. ATP + L-Citrulline + L-Aspartate <=> AMP + Diphosphate + N-(L-Arginino)succinate (R01954, EC 6.3.4.5). Catalysed by argininosuccinate synthase: BAU07_09745.
(3) N-(L-Arginino)succinate => L-Arginine + Fumarate. N-(L-Arginino)succinate <=> Fumarate + L-Arginine (R01086, EC 4.3.2.1). Catalysed by argininosuccinate lyase: BAU07_11330, BAU07_13455, BAU07_14005, BAU07_22445.

[Ornithine-ammonia cycle (module M00978, partly present)]
(1) Ammonia => L-Glutamine. ATP + L-Glutamate + Ammonia <=> ADP + Orthophosphate + L-Glutamine (R00253, EC 6.3.1.2). Catalysed by glutamine synthetase: BAU07_11890, BAU07_25865.
(2) L-Glutamine => Carbamoyl phosphate. 2 ATP + L-Glutamine + HCO3- + H2O <=> 2 ADP + Orthophosphate + L-Glutamate + Carbamoyl phosphate (R00575, EC 6.3.5.5). Catalysed by carbamoyl-phosphate synthase large subunit: BAU07_20095; carbamoyl-phosphate synthase small subunit: BAU07_20100.
(3) Carbamoyl phosphate => L-Citrulline. Reaction R01398 (BAU07_09755), as in step 1 of module M00844.
(4) L-Citrulline => N-(L-Arginino)succinate. Reaction R01954 (BAU07_09745), as in step 2 of module M00844.
(5) N-(L-Arginino)succinate => L-Arginine. Reaction R01086 (BAU07_11330, BAU07_13455, BAU07_14005, BAU07_22445), as in step 3 of module M00844.
(6) L-Arginine => CO2 + Ammonia. Reaction R13308. No gene is listed for this step.

[Further reactions]
* N-Acetyl-L-citrulline => L-Citrulline. N-Acetyl-L-citrulline + H2O <=> Acetate + L-Citrulline (R09107, EC 3.5.1.16). Catalysed by acetylornithine deacetylase: BAU07_18335.
* L-Arginine => L-Ornithine + Urea. L-Arginine + H2O <=> L-Ornithine + Urea (R00551, EC 3.5.3.1). Catalysed by arginase: BAU07_11635.
* L-Glutamate <=> Ammonia. L-Glutamate + NAD+ + H2O <=> 2-Oxoglutarate + Ammonia + NADH + H+ (R00243, EC 1.4.1.3). Catalysed by glutamate dehydrogenase (NAD(P)+): BAU07_11550.
* L-Glutamate <=> Ammonia. L-Glutamate + NADP+ + H2O <=> 2-Oxoglutarate + Ammonia + NADPH + H+ (R00248, EC 1.4.1.3). Catalysed by glutamate dehydrogenase (NAD(P)+): BAU07_11550.
* L-Glutamine => Ammonia. L-Glutamine + H2O <=> L-Glutamate + Ammonia (R00256, EC 6.3.5.5). Catalysed by carbamoyl-phosphate synthase large subunit: BAU07_20095; carbamoyl-phosphate synthase small subunit: BAU07_20100.
* Urea => Ammonia + HCO3-. Urea + 2 H2O <=> HCO3- + 2 Ammonia (R13420, EC 3.5.1.5). Catalysed by urease subunit alpha: BAU07_08830; urease subunit beta: BAU07_08835; urease subunit gamma: BAU07_08845.
* 2-Oxoglutarate => L-Glutamate. L-Aspartate + 2-Oxoglutarate <=> Oxaloacetate + L-Glutamate (R00355, EC 2.6.1.1). Catalysed by aspartate aminotransferase: BAU07_03700, BAU07_20695, BAU07_21180, BAU07_23435.

[Modules complete in this genome]
* Ornithine biosynthesis, glutamate => ornithine (M00028)
* Arginine biosynthesis, ornithine => arginine (M00844)
